Lysine degradation - Microbacterium oxydans
KEGG pathway moy00310
Organism: Microbacterium oxydans (Prokaryotes > Bacteria > Actinomycetota > Microbacterium)
Genes are placed on KEGG's reference pathway by orthology. The organism may not use every step.
Class: Metabolism > Amino acid metabolism

Reactions:
  5-Aminopentanoate <=> 5-Oxopentanoate. 5-Aminopentanoate + 2-Oxoglutarate <=> 5-Oxopentanoate + L-Glutamate (R02274, EC 2.6.1.48). Catalysed by 4-aminobutyrate aminotransferase / (S)-3-amino-2-methylpropionate transaminase / 5-aminovalerate transaminase: gabT_1 (CVS54_02950), gabT_2 (CVS54_03157).
  5-Oxopentanoate <=> Glutarate. 5-Oxopentanoate + NAD+ + H2O <=> Glutarate + NADH + H+ (R02401, EC 1.2.1.20). Catalysed by succinate-semialdehyde dehydrogenase / glutarate-semialdehyde dehydrogenase: sad_1 (CVS54_02581), gabD1 (CVS54_02945), sad_2 (CVS54_02946).
  Glutaryl-CoA => Crotonoyl-CoA. Glutaryl-CoA + Electron-transferring flavoprotein <=> Crotonoyl-CoA + Reduced electron-transferring flavoprotein + CO2 (R02488, EC 1.3.8.6). Catalysed by glutaryl-CoA dehydrogenase: mmgC_2 (CVS54_01066).
  Crotonoyl-CoA => (S)-3-Hydroxybutanoyl-CoA. (S)-3-Hydroxybutanoyl-CoA <=> Crotonoyl-CoA + H2O (R03026, EC 4.2.1.17). Catalysed by enoyl-CoA hydratase: echA8 (CVS54_03305).
  Acetoacetyl-CoA => Acetyl-CoA. 2 Acetyl-CoA <=> CoA + Acetoacetyl-CoA (R00238, EC 2.3.1.9). Catalysed by acetyl-CoA C-acetyltransferase: CVS54_02106.
  Enzyme N6-(dihydrolipoyl)lysine => Enzyme N6-(lipoyl)lysine. Enzyme N6-(dihydrolipoyl)lysine + NAD+ <=> Enzyme N6-(lipoyl)lysine + NADH + H+ (R07618, EC 1.8.1.4). Catalysed by dihydrolipoyl dehydrogenase: lpdC (CVS54_01462), pdhD (CVS54_01765).
  4-Trimethylammoniobutanal => 4-Trimethylammoniobutanoate. 4-Trimethylammoniobutanal + NAD+ + H2O <=> 4-Trimethylammoniobutanoate + NADH + H+ (R03283, EC 1.2.1.3). Catalysed by aldehyde dehydrogenase (NAD+): aldA (CVS54_01565).
